A KEGG organism pathway
Organism: Galeopterus variegatus (Sunda flying lemur) (Eukaryotes > Animals > Mammals > Dermoptera)
Projected from a reference pathway through KEGG orthologs, so not all of it need apply to this organism.

## Reaction sequence 1
1) beta-D-Glucose 6-phosphate => D-Glucono-1,5-lactone 6-phosphate. beta-D-Glucose 6-phosphate + NADP+ <=> D-Glucono-1,5-lactone 6-phosphate + NADPH + H+ (R02736, EC 1.1.1.363, 1.1.1.49). Catalysed by glucose-6-phosphate 1-dehydrogenase: G6PD (103604369); hexose-6-phosphate dehydrogenase: H6PD (103586578). Alternatively: beta-D-Glucose 6-phosphate + NAD+ <=> D-Glucono-1,5-lactone 6-phosphate + NADH + H+ (R10907, EC 1.1.1.363). Catalysed by glucose-6-phosphate 1-dehydrogenase: G6PD.
2) D-Glucono-1,5-lactone 6-phosphate => 6-Phospho-D-gluconate. D-Glucono-1,5-lactone 6-phosphate + H2O <=> 6-Phospho-D-gluconate (R02035, EC 3.1.1.31). Catalysed by 6-phosphogluconolactonase: PGLS (103609055); hexose-6-phosphate dehydrogenase: H6PD.
3) 6-Phospho-D-gluconate => D-Ribulose 5-phosphate. 6-Phospho-D-gluconate + NADP+ <=> D-Ribulose 5-phosphate + CO2 + NADPH + H+ (R01528, EC 1.1.1.44). Catalysed by 6-phosphogluconate dehydrogenase: PGD (103587368). Alternatively: 6-Phospho-D-gluconate + NAD+ <=> D-Ribulose 5-phosphate + CO2 + NADH + H+ (R10221, EC 1.1.1.343). Catalysed by 6-phosphogluconate dehydrogenase: PGD.
4) D-Ribulose 5-phosphate <=> D-Xylulose 5-phosphate (R01529, EC 5.1.3.1). Catalysed by ribulose-phosphate 3-epimerase: RPE (103588656).
5) From the product of step 3: D-Ribulose 5-phosphate <=> D-Ribose 5-phosphate. D-Ribose 5-phosphate <=> D-Ribulose 5-phosphate (R01056, EC 5.3.1.6). Catalysed by ribose 5-phosphate isomerase A: RPIA (103599865).
6) D-Ribose 5-phosphate + D-Xylulose 5-phosphate <=> Sedoheptulose 7-phosphate + D-Glyceraldehyde 3-phosphate. Sedoheptulose 7-phosphate + D-Glyceraldehyde 3-phosphate <=> D-Ribose 5-phosphate + D-Xylulose 5-phosphate (R01641, EC 2.2.1.1). Catalysed by transketolase: TKTL1 (103595097), TKTL2 (103597768), TKT (103598539).
7) Sedoheptulose 7-phosphate + D-Glyceraldehyde 3-phosphate <=> D-Erythrose 4-phosphate + D-Fructose 6-phosphate (R08575, EC 2.2.1.2). Catalysed by transaldolase: TALDO1 (103604009).
8) D-Erythrose 4-phosphate + D-Xylulose 5-phosphate <=> D-Fructose 6-phosphate + D-Glyceraldehyde 3-phosphate. D-Fructose 6-phosphate + D-Glyceraldehyde 3-phosphate <=> D-Erythrose 4-phosphate + D-Xylulose 5-phosphate (R01067, EC 2.2.1.1). Catalysed by transketolase: TKTL1, TKTL2, TKT.
9) D-Fructose 6-phosphate <=> alpha-D-Glucose 6-phosphate. alpha-D-Glucose 6-phosphate <=> D-Fructose 6-phosphate (R13199, EC 5.3.1.9). Catalysed by glucose-6-phosphate isomerase: GPI (103592105).
10) alpha-D-Glucose 6-phosphate <=> beta-D-Glucose 6-phosphate (R02739, EC 5.3.1.9). Catalysed by glucose-6-phosphate isomerase: GPI.

## Further reactions
* D-Fructose 6-phosphate => D-Fructose 1,6-bisphosphate. ATP + D-Fructose 6-phosphate <=> ADP + D-Fructose 1,6-bisphosphate (R00756, EC 2.7.1.11). Catalysed by 6-phosphofructokinase 1: PFKL (103586420), PFKP (103593933), PFKM (103603390).
* D-Fructose 1,6-bisphosphate <=> D-Glyceraldehyde 3-phosphate. D-Fructose 1,6-bisphosphate <=> Glycerone phosphate + D-Glyceraldehyde 3-phosphate (R01068, EC 4.1.2.13). Catalysed by fructose-bisphosphate aldolase, class I: ALDOC (103598612), ALDOA (103600318), ALDOB (103608325).
* D-Ribose 5-phosphate <=> 5-Phospho-alpha-D-ribose 1-diphosphate. ATP + D-Ribose 5-phosphate <=> AMP + 5-Phospho-alpha-D-ribose 1-diphosphate (R01049, EC 2.7.6.1). Catalysed by ribose-phosphate pyrophosphokinase: PRPS2 (103589358), PRPS1 (103597578), 103603264.
* D-Fructose 1,6-bisphosphate => D-Fructose 6-phosphate. D-Fructose 1,6-bisphosphate + H2O <=> D-Fructose 6-phosphate + Orthophosphate (R00762, EC 3.1.3.11). Catalysed by fructose-1,6-bisphosphatase I: 103582800, FBP2 (103606485).
* alpha-D-Glucose 6-phosphate <=> beta-D-Fructose 6-phosphate (R02740, EC 5.3.1.9). Catalysed by glucose-6-phosphate isomerase: GPI.
* D-Gluconic acid => 6-Phospho-D-gluconate. ATP + D-Gluconic acid <=> ADP + 6-Phospho-D-gluconate (R01737, EC 2.7.1.12). Catalysed by gluconokinase: 103581833, IDNK (103587555).
* D-Glycerate => 2-Phospho-D-glycerate. D-Glycerate + ATP <=> 2-Phospho-D-glycerate + ADP (R08572, EC 2.7.1.165). Catalysed by glycerate 2-kinase: GLYCTK (103590343).
* D-Glucono-1,5-lactone => D-Gluconic acid. D-Glucono-1,5-lactone + H2O <=> D-Gluconic acid (R01519, EC 3.1.1.17). Catalysed by gluconolactonase: RGN (103592335), 103610013, 103610977.
* D-Ribose <=> D-Ribose 5-phosphate. ATP + D-Ribose <=> ADP + D-Ribose 5-phosphate (R01051, EC 2.7.1.15). Catalysed by ribokinase: RBKS (103605987).
* alpha-D-Ribose 1-phosphate <=> D-Ribose 5-phosphate (R01057, EC 5.4.2.2, 5.4.2.7). Catalysed by phosphoglucomutase: 103591934; phosphoglucomutase / phosphopentomutase: PGM2 (103601930).
* Sedoheptulose => Sedoheptulose 7-phosphate. ATP + Sedoheptulose <=> ADP + Sedoheptulose 7-phosphate (R01844, EC 2.7.1.14). Catalysed by sedoheptulokinase: SHPK (103587392).
* 2-Deoxy-D-ribose 1-phosphate <=> 2-Deoxy-D-ribose 5-phosphate (R02749, EC 5.4.2.7). Catalysed by phosphoglucomutase / phosphopentomutase: PGM2.
* 2-Deoxy-D-ribose 5-phosphate <=> D-Glyceraldehyde 3-phosphate. 2-Deoxy-D-ribose 5-phosphate <=> D-Glyceraldehyde 3-phosphate + Acetaldehyde (R01066, EC 4.1.2.4). Catalysed by deoxyribose-phosphate aldolase: 103609840.
* Deoxyribose <=> 2-Deoxy-D-ribose 5-phosphate. 2-Deoxy-D-ribose 5-phosphate + ADP <=> Deoxyribose + ATP (R02750, EC 2.7.1.15). Catalysed by ribokinase: RBKS.

Name of this pathway: Pentose phosphate pathway - Galeopterus variegatus (Sunda flying lemur)
KEGG pathway gvr00030
Class: Metabolism > Carbohydrate metabolism

## Modules complete in this genome
* Pentose phosphate pathway (Pentose phosphate cycle) (M00004)
* PRPP biosynthesis, ribose-5P => PRPP (M00005)
* Pentose phosphate pathway, oxidative phase, glucose-6P => ribulose-5P (M00006)
* Pentose phosphate pathway, non-oxidative phase, fructose-6P => ribose-5P (M00007)
